Pyruvate Decarboxylation to Acetyl-CoA (SMP0309487, PW315144)

Organism: Alistipes shahii WAL 8301
Category: Metabolite Pathway / Metabolic
Propagated by homology from SMP0002095

Description:
The multi-enzyme complex catalyze three reactions that constitute a cycle, which is an essential source of acetyl-CoA. Pyruvate dehydrogenase E1 and dihydrolipoyllysine-residue acetyltransferase catalyzes pyruvic acid to acetyl-CoA and CO2. Acetyl-CoA is required for the TCA cycle. Lipoamide dehydrogenase reduces NAD+ to NADH.

Compounds and other labels in the diagram:
a [pyruvate dehydrogenase E2 protein] N6-dihydrolipoyl-L-lysine; a [pyruvate dehydrogenase E2 protein] N6-lipoyl-L-lysine; a [pyruvate dehydrogenase E2 protein] N6-S-acetyldihydrolipoyl-L-lysine; Acetyl-CoA; Carbon dioxide; Coenzyme A; Hydrogen Ion; NAD; NADH; Pyruvic acid

Reactions among these elements:
1. Pyruvic acid + a [pyruvate dehydrogenase E2 protein] N6-lipoyl-L-lysine + Hydrogen Ion => a [pyruvate dehydrogenase E2 protein] N6-S-acetyldihydrolipoyl-L-lysine + Carbon dioxide; catalysed by pyruvate dehydrogenase
2. NAD + Coenzyme A + Pyruvic acid => Acetyl-CoA + Carbon dioxide + NADH